A KEGG organism pathway
Organism: Photobacterium profundum (Prokaryotes > Bacteria > other Gammaproteobacteria > Photobacterium)
Projected from a reference pathway through KEGG orthologs, so not all of it need apply to this organism.

Genes
* Y3465 (PBPRA0021): Hypothetical FliE-like hook basal body protein [K02408]
* SO3229 (PBPRA0922): Putative flagellar hook-basal body protein [K02408]
* CV2999 (PBPRA0022): Hypothetical FliF Flagellar M-ring transmembrane protein [K02409]
* SO3228 (PBPRA0923): Putative polar flagellar M-ring protein FliF [K02409]
* YPO0715 (PBPRA0023): hypothetical puative flagellar motor switch protein [K02410]
* XAC1953 (PBPRA0924): putative polar flagellar motor switch protein [K02410]
* CV2997 (PBPRA0024): Hypothetical flagellar assembly protein [K02411]
* FLIH (PBPRA0925): Hypothetical polar flagellar assembly protein, FliH [K02411]
* SO3225 (PBPRA0025): Putative FliI, flagellum-specific ATP synthase [K02412; EC 7.4.2.8]
* PLU1945 (PBPRA0926): putative polar flagellum-specific ATP synthase FliI [K02412; EC 7.4.2.8]
* SO3224 (PBPRA0927): putative flagellar protein FliJ [K02413]
* PBPRA0045: Hypothetical flagellar hook control length protein [K02414]
* PBPRA0928: Hypothetical polar flagellar hook-length control protein FliK [K02414]
* PBPRA0046: Hypothetical protein [K02415]
* SO0132 (PBPRA0161): Putative flagellar protein FliL [K02415]
* SO3222 (PBPRA0929): hypothetical flagellar protein FliL [K02415]
* PBPRA0018: Hypothetical protein [K02416]
* XAC1947 (PBPRA0930): Putative flagellar motor switch protein FliM [K02416]
* Y3468 (PBPRA0017): putative flagellar motor switch protein [K02417]
* XAC1946 (PBPRA0931): putative polar flagellar switch protein FliN [K02417]
* SO3218 (PBPRA0016): Putative flagellar assembly protein [K02419]
* PSPTO197 (PBPRA0932): Putative polar flagellar assembly protein, FliP [K02419]
* VP2238 (PBPRA0015): putative flagellar biosynthetic protein [K02420]
* PSPTO197 (PBPRA0933): Putative polar flagellar assembly protein, FliQ [K02420]
* BB2576 (PBPRA0014): Hypothetical flagellar biosynthetic protein FliR [K02421]
* PP4353 (PBPRA0934): putative polar flagellar assembly protein FliR [K02421]
* PP4344 (PBPRA0012): Putative flagellar biosynthesis protein [K02400]
* NE2488 (PBPRA0936): polar flagellar assembly protein FlhA [K02400]
* VP2236 (PBPRA0013): Hypothetical FlhB flagellar biosynthetic protein [K02401]
* PSPTO197 (PBPRA0935): putative flagellar biosynthetic protein FlhB [K02401]
* PBPRA0029: conserved hypothetical protein [K02386]
* VV0957 (PBPRA0898): putative FlgA [K02386]
* SO3250 (PBPRA0030): Hypothetical FlgB putative flagellar basal-body rod protein [K02387]
* PA1077 (PBPRA0901): putative polar flagellar FlgB [K02387]
* PA1078 (PBPRA0031): Hypothetical FlgC flagellar basal-body rod protein [K02388]
* PSPTO193 (PBPRA0902): Putative flagellar basal body rod protein FlgC [K02388]
* EBIG853 (PBPRA0032): Hypothetical flagellar basal-body rod modification protein FlgD [K02389]
* PSPTO193 (PBPRA0903): Putative basal-body rod modification protein FlgD [K02389]
* PA1080 (PBPRA0033): Hypothetical flagellar hook protein FlgE [K02390]
* PSPTO193 (PBPRA0904): putative flagellar hook protein FlgE [K02390]
* RS00747 (PBPRA0034): Hypothetical FlgF flagellar basal-body rod protein [K02391]
* PSPTO193 (PBPRA0905): putative flagellar basal-body rod protein FlgF [K02391]
* CV1706 (PBPRA0035): Putative FlgG flagellar basal-body rod protein [K02392]
* XAC1981 (PBPRA0906): putative polar flagellar FlgG [K02392]
* YPO0729 (PBPRA0907): putative flagellar L-ring protein FlgH [K02393]
* CV1708 (PBPRA0036): Hypothetical flagellar P-ring protein [K02394]
* FLGI (PBPRA0908): Putative flagellar P-ring protein FlgI [K02394]
* VV0968 (PBPRA0909): Hypothetical FlgJ, Muramidase [K02395]
* VPA0273 (PBPRA0038): Hypothetical flagellar hook-associated protein [K02396]
* VV0969 (PBPRA0910): hypothetical flagellar hook-associated protein FlgM [K02396]
* VPA0274 (PBPRA0039): Hypothetical FlgL flagellar hook-associated protein [K02397]
* VV0970 (PBPRA0911): hypothetical flagellar hook-associated protein FlgL [K02397]
* VC2207 (PBPRA0894): conserved hypothetical protein [K24344]
* SO3256 (PBPRA0895): conserved hypothetical protein [K09860]
* VV10234 (PBPRA0893): conserved hypothetical protein [K24343]
* MOTX (PBPRA3344): putative sodium-type flagellar protein MotX [K21217]
* PBPRA0019: conserved hypothetical protein [K21218]
* VV13102 (PBPRA2571): Putative sodium-type flagellar protein MotY [K21218]
* PBPRA0041: Hypothetical flagellin type [K02406]
* VV0971 (PBPRA0912): putative flagellin [K02406]
* VV0974 (PBPRA0913): putative flagellin [K02406]
* PBPRA0042: Hypothetical protein [K02407]
* PBPRA0915: putative flagellar hook-associated protein 2 [K02407]
* YPO0741 (PBPRA0043): Hypothetical LafC [K02422]
* STY2169 (PBPRA0917): putative polar flagellar protein FlaJ [K02422]
* PA4954 (PBPRA0048): Hypothetical MotA flagellar motor transmembrane protein [K02556]
* RB9269 (PBPRA0808): putative sodium-driven polar flagellar protein MotA [K02556]
* PSPTO495 (PBPRA0049): Hypothetical chemotaxis LafU protein [K02557]
* SO1530 (PBPRA0809): putative sodium-driven polar flagellar protein MotB [K02557]
* PBPRA0028: Hypothetical flagellar protein [K02398]
* FLGM_OR (PBPRA0897): putative negative regulator of flagellin synthesis FlgM [K02398]
* PBPRA0027: conserved hypothetical protein [K02399]
* VP0770 (PBPRA0896): putative chaperone FlgN [K02399]
* ECS3950 (PBPRA0430): putative DNA-directed RNA polymerase, sigmasubunit [K03086]
* PSPTO195 (PBPRA0918): putative polar flagellar protein FlaK [K10941]
* RPON_OR (PBPRA3255): putative sigma factor N RpoN [K03092]
* PSPTO195 (PBPRA0020): Hypothetical two-component response regulator [K10943]
* FLER (PBPRA0921): putative response regulator [K10943]
* PSPTO197 (PBPRA0047): Hypothetical flagellar-specific transcription initiation factor sigma, LafS [K02405]
* PSPTO197 (PBPRA0939): Putative flagellar-specific RNA polymerase sigma factor, FliA [K02405]

Name of this pathway: Flagellar assembly - Photobacterium profundum
KEGG pathway ppr02040
Class: Cellular Processes > Cell motility
